IMP biosynthesis via salvage pathway in Drosophila guanche

Class: Purine metabolism. Proteins placed by automatic annotation (unreviewed entries).

Sub-pathway: IMP from AMP
Step 1 of 1: AMP deaminase (EC 3.5.4.6). Genes: DGUA_6G009103 (A0A3B0K2C6)
  AMP + H2O + H(+) = IMP + NH4(+) [RHEA:14777]

Not placed at a step:
Other members. Genes: DGUA_6G009103 (A0A3B0K0G9)
